Naphthalene degradation - Falsihalocynthiibacter arcticus
KEGG pathway hat00626
Organism: Falsihalocynthiibacter arcticus (Prokaryotes > Bacteria > Alphaproteobacteria > Falsihalocynthiibacter)
The steps and any description are KEGG's general ones. This genome's genes are matched to them by orthology.
Only part of this genome's gene assignments is listed here.
Class: Metabolism > Xenobiotics biodegradation and metabolism

Reactions
- 1-Hydroxymethylnaphthalene => 1-Naphthaldehyde. 1-Hydroxymethylnaphthalene + NAD+ <=> 1-Naphthaldehyde + NADH + H+ (R06917, EC 1.1.1.1). Catalysed by S-(hydroxymethyl)glutathione dehydrogenase / alcohol dehydrogenase: RC74_04655, RC74_19115.
- (2-Naphthyl)methanol => 2-Naphthaldehyde. (2-Naphthyl)methanol + NAD+ <=> 2-Naphthaldehyde + NADH + H+ (R06927, EC 1.1.1.1). Catalysed by S-(hydroxymethyl)glutathione dehydrogenase / alcohol dehydrogenase: RC74_04655, RC74_19115.
